Lipoprotein biosynthesis (N-acyl transfer) in Actinomarinicola tropica

Class: Protein modification. Proteins placed by automatic annotation (unreviewed entries).

Member: apolipoprotein N-acyltransferase (EC 2.3.1.269). Genes: lnt (GH723_15450, A0A5Q2RR51)
  N-terminal S-1,2-diacyl-sn-glyceryl-L-cysteinyl-[lipoprotein] + a glycerophospholipid = N-acyl-S-1,2-diacyl-sn-glyceryl-L-cysteinyl-[lipoprotein] + a 2-acyl-sn-glycero-3-phospholipid + H(+) [RHEA:48228]
